MapMan bin: Protein homeostasis > ubiquitin-proteasome system > 26S proteasome > 20S core particle > alpha-type components
Species: Triticum aestivum
Database: MapMan bin assignment (PLAZA 5.0)
Identifier: 19.2.5.1.1
Parent bin: Protein homeostasis > ubiquitin-proteasome system > 26S proteasome > 20S core particle
Child terms with annotated genes: Protein homeostasis > ubiquitin-proteasome system > 26S proteasome > 20S core particle > alpha-type components > component alpha type-1 (4); Protein homeostasis > ubiquitin-proteasome system > 26S proteasome > 20S core particle > alpha-type components > component alpha type-2 (6); Protein homeostasis > ubiquitin-proteasome system > 26S proteasome > 20S core particle > alpha-type components > component alpha type-3 (3); Protein homeostasis > ubiquitin-proteasome system > 26S proteasome > 20S core particle > alpha-type components > component alpha type-4 (5); Protein homeostasis > ubiquitin-proteasome system > 26S proteasome > 20S core particle > alpha-type components > component alpha type-5 (5); Protein homeostasis > ubiquitin-proteasome system > 26S proteasome > 20S core particle > alpha-type components > component alpha type-6 (3); Protein homeostasis > ubiquitin-proteasome system > 26S proteasome > 20S core particle > alpha-type components > component alpha type-7 (6)

Protein homeostasis > ubiquitin-proteasome system > 26S proteasome > 20S core particle > alpha-type components > component alpha type-1 (4):
- LOC123052109 (proteasome subunit alpha type-6)
- LOC123084711 (proteasome subunit alpha type-6)
- LOC123098662 (proteasome subunit alpha type-6)
- LOC123187966 (proteasome subunit alpha type-6)

Protein homeostasis > ubiquitin-proteasome system > 26S proteasome > 20S core particle > alpha-type components > component alpha type-2 (6):
- LOC123044418 (proteasome subunit alpha type-2)
- LOC123052277 (proteasome subunit alpha type-2)
- LOC123062025 (proteasome subunit alpha type-2)
- LOC123070729 (proteasome subunit alpha type-2)
- LOC123079137 (proteasome subunit alpha type-2)
- LOC123188127 (proteasome subunit alpha type-2)

Protein homeostasis > ubiquitin-proteasome system > 26S proteasome > 20S core particle > alpha-type components > component alpha type-3 (3):
LOC123149921 LOC123157495 LOC123165661

Protein homeostasis > ubiquitin-proteasome system > 26S proteasome > 20S core particle > alpha-type components > component alpha type-4 (5):
LOC123152511 LOC123166017 LOC123104607 LOC123112876 LOC123159521

Protein homeostasis > ubiquitin-proteasome system > 26S proteasome > 20S core particle > alpha-type components > component alpha type-5 (5):
- LOC123110972 (proteasome subunit alpha type-5)
- LOC123119987 (proteasome subunit alpha type-5)
- TraesCS5A03G0289500
- LOC123097328 (proteasome subunit alpha type-5)
- LOC123086185 (proteasome subunit alpha type-5)

Protein homeostasis > ubiquitin-proteasome system > 26S proteasome > 20S core particle > alpha-type components > component alpha type-6 (3):
LOC123132080, LOC123136109, LOC123143616

Protein homeostasis > ubiquitin-proteasome system > 26S proteasome > 20S core particle > alpha-type components > component alpha type-7 (6):
LOC123060637 LOC123104315 LOC123112582 LOC123122076 LOC123137636 LOC123182430
